Organism: Miscanthus sinensis
Source: MapMan bin assignment (PLAZA 5.0)

Genes assigned to this bin (2):
- Misin03G180800
- Misin04G200300

MapMan bin: Amino acid metabolism > degradation > lysine > piperideine-6-carboxylate dehydrogenase
Identifier: 4.2.4.2
Parent bin: Amino acid metabolism > degradation > lysine
